urate conversion to allantoin II

Organism: Amaranthus hypochondriacus
Source: AhypochondriacusCyc enzyme list, placed on PMN pathways by enzyme name (computationally predicted pathway/genome database)

Identifier: PWY-7394
Pathway class: Urate Degradation
Linked pathways: (S)-(+)-allantoin -> Allantoin Degradation
Evidence in the reference record: computational

Summary (from the reference record of this pathway):
Summary from MetaCyc:

The purine degradation pathway plays an important role in nitrogen metabolism in most organisms. The final product of de novo purine biosynthesis, IMP, is degraded through sequential enzymatic steps into urate, which contains a high level of nitrogen [PMID 11891236] (see purine nucleotides degradation II (aerobic)). In most organisms, including some bacteria, plants, and certain animals, urate is metabolized via a common pathway, producing the stereospecific form (S)-(+)-allantoin as the final product [PMID 16317038]. Some organisms that are not able to degrade urate include humans, apes, birds and reptiles [PMID 16462750].

It has previously been thought that allantoin is formed from urate in a single step, catalyzed by urate oxidase. However, it is now established that the process involves three different enzymes [PMID 16462750]. In the first step of the pathway urate is oxidized to (S)-5-hydroxyisourate. There are four analogous types of urate hydroxylase enzymes, all of which hydroxylate urate to (S)-5-hydroxyisourate. The first type, encoded by the G-10284 gene, was discovered in Glycine max [PMID 16593585]. The other three types are represented by the HpxO from Klebsiella pneumoniae [PMID 19260710], HpyO from Xanthomonas campestris [PMID 23760935], and PuuD from Agrobacterium tumefaciens [PMID 26349049].

(S)-5-hydroxyisourate is relatively unstable, and indeed decomposes in vitro to yield allantoin. However, this spontaneous reaction is unlikely to be physiologically relevant, because spontaneous decomposition yields racemic allantoin, while organisms contain mostly the (S)-(+)-allantoin enantiomer.

An enzyme that catalyzes the hydrolysis of the N1-C6 bond of (S)-5-hydroxyisourate, forming (S)-2-oxo-4-hydroxy-4-carboxy-5-ureidoimidazoline, has been discovered and isolated from Glycine max [PMID 10567345]. An enzyme that catalyzes the decarboxylation of (S)-2-oxo-4-hydroxy-4-carboxy-5-ureidoimidazoline to (S)-(+)-allantoin was first discovered in mouse [PMID 16462750] and eventually purified from Klebsiella pneumoniae [PMID 20826786].

Reaction steps:
1. urate + NADH + H+ + dioxygen => (S)-5-hydroxyisourate + NAD+ + H2O (EC 1.14.13.113; RXN-11186)
   enzyme: FAD-dependent urate hydroxylase, encoded by AH018274, AH021607
2. (S)-5-hydroxyisourate + H2O => (S)-2-oxo-4-hydroxy-4-carboxy-5-ureidoimidazoline + H+ (EC 3.5.2.17; 3.5.2.17-RXN)
   enzyme: 5-hydroxyisourate hydrolase, encoded by AH010491
3. H+ + (S)-2-oxo-4-hydroxy-4-carboxy-5-ureidoimidazoline => (S)-(+)-allantoin + CO2 (EC 4.1.1.97; RXN-6201)
   enzyme: 5-hydroxy-2-oxo-4-ureido-2,5-dihydro-1H imidazole-5-carboxylate decarboxylase, encoded by AH010491

Genes (3): AH018274, AH021607, AH010491
